# Peptidoglycan biosynthesis - Thermotoga neapolitana
KEGG pathway tna00550
Organism: Thermotoga neapolitana (Prokaryotes > Bacteria > Thermotogota > Thermotoga)
Genes are placed on KEGG's reference pathway by orthology. The organism may not use every step.
Class: Metabolism > Glycan biosynthesis and metabolism

Peptidoglycan is a macromolecule made of long aminosugar strands cross-linked by short peptides. It forms the cell wall in bacteria surrounding the cytoplasmic membrane. The glycan strands are typically comprised of repeating N-acetylglucosamine (GlcNAc) and N-acetylmuramic acid (MurNAc) disaccharides. Each MurNAc is linked to a peptide of three to five amino acid residues. Disaccharide subunits are first assembled on the cytoplasmic side of the bacterial membrane on a polyisoprenoid anchor (lipid I and II). Polymerization of disaccharide subunits by transglycosylases and cross-linking of glycan strands by transpeptidases occur on the other side of the membrane. Bacterial cell wall biosynthesis inhibitors form a major class of antibiotics.

Reactions
UDP-N-acetyl-alpha-D-glucosamine => UDP-N-acetyl-3-(1-carboxyvinyl)-D-glucosamine. Phosphoenolpyruvate + UDP-N-acetyl-alpha-D-glucosamine <=> UDP-N-acetyl-3-(1-carboxyvinyl)-D-glucosamine + Orthophosphate (R00660, EC 2.5.1.7). Catalysed by UDP-N-acetylglucosamine 1-carboxyvinyltransferase: CTN_0583.
UDP-N-acetyl-3-(1-carboxyvinyl)-D-glucosamine => UDP-N-acetylmuramate. UDP-N-acetylmuramate + NAD+ <=> UDP-N-acetyl-3-(1-carboxyvinyl)-D-glucosamine + NADH + H+ (R03191, EC 1.3.1.98). Catalysed by UDP-N-acetylmuramate dehydrogenase: CTN_0902.
UDP-N-acetylmuramate => UDP-N-acetylmuramoyl-L-alanine. ATP + UDP-N-acetylmuramate + L-Alanine <=> ADP + Orthophosphate + UDP-N-acetylmuramoyl-L-alanine (R03193, EC 6.3.2.8). Catalysed by UDP-N-acetylmuramate--alanine ligase: CTN_0455.
UDP-N-acetylmuramoyl-L-alanine => UDP-N-acetylmuramoyl-L-alanyl-D-glutamate. ATP + UDP-N-acetylmuramoyl-L-alanine + D-Glutamate <=> ADP + Orthophosphate + UDP-N-acetylmuramoyl-L-alanyl-D-glutamate (R02783, EC 6.3.2.9). Catalysed by UDP-N-acetylmuramoylalanine--D-glutamate ligase: CTN_0452.
UDP-N-acetylmuramoyl-L-alanyl-gamma-D-glutamyl-L-lysine + D-Alanyl-D-alanine => UDPMurNAc(oyl-L-Ala-D-gamma-Glu-L-Lys-D-Ala-D-Ala). ATP + UDP-N-acetylmuramoyl-L-alanyl-gamma-D-glutamyl-L-lysine + D-Alanyl-D-alanine <=> ADP + Orthophosphate + UDPMurNAc(oyl-L-Ala-D-gamma-Glu-L-Lys-D-Ala-D-Ala) (R04573, EC 6.3.2.10). Catalysed by UDP-N-acetylmuramoyl-tripeptide--D-alanyl-D-alanine ligase: CTN_0450.
UDPMurNAc(oyl-L-Ala-D-gamma-Glu-L-Lys-D-Ala-D-Ala) + di-trans,poly-cis-Undecaprenyl phosphate => MurAc(oyl-L-Ala-D-gamma-Glu-L-Lys-D-Ala-D-Ala)-diphospho-undecaprenol. UDPMurNAc(oyl-L-Ala-D-gamma-Glu-L-Lys-D-Ala-D-Ala) + di-trans,poly-cis-Undecaprenyl phosphate <=> UMP + MurAc(oyl-L-Ala-D-gamma-Glu-L-Lys-D-Ala-D-Ala)-diphospho-undecaprenol (R05629, EC 2.7.8.13). Catalysed by phospho-N-acetylmuramoyl-pentapeptide-transferase: CTN_0451.
MurAc(oyl-L-Ala-D-gamma-Glu-L-Lys-D-Ala-D-Ala)-diphospho-undecaprenol => Undecaprenyl-diphospho-N-acetylmuramoyl-(N-acetylglucosamine)-L-alanyl-gamma-D-glutamyl-L-lysyl-D-alanyl-D-alanine. MurAc(oyl-L-Ala-D-gamma-Glu-L-Lys-D-Ala-D-Ala)-diphospho-undecaprenol + UDP-N-acetyl-alpha-D-glucosamine <=> Undecaprenyl-diphospho-N-acetylmuramoyl-(N-acetylglucosamine)-L-alanyl-gamma-D-glutamyl-L-lysyl-D-alanyl-D-alanine + UDP (R05662, EC 2.4.1.227). Catalysed by UDP-N-acetylglucosamine--N-acetylmuramyl-(pentapeptide) pyrophosphoryl-undecaprenol N-acetylglucosamine transferase: CTN_0454.
UDP-N-acetylmuramoyl-L-alanyl-D-glutamate => UDP-N-acetylmuramoyl-L-alanyl-gamma-D-glutamyl-meso-2,6-diaminopimelate. ATP + UDP-N-acetylmuramoyl-L-alanyl-D-glutamate + meso-2,6-Diaminoheptanedioate <=> ADP + Orthophosphate + UDP-N-acetylmuramoyl-L-alanyl-gamma-D-glutamyl-meso-2,6-diaminopimelate (R02788, EC 6.3.2.13). Catalysed by UDP-N-acetylmuramoyl-L-alanyl-D-glutamate--2,6-diaminopimelate ligase: CTN_0449.
UDP-N-acetylmuramoyl-L-alanyl-gamma-D-glutamyl-meso-2,6-diaminopimelate + D-Alanyl-D-alanine => UDP-N-acetylmuramoyl-L-alanyl-D-glutamyl-6-carboxy-L-lysyl-D-alanyl-D-alanine. ATP + UDP-N-acetylmuramoyl-L-alanyl-gamma-D-glutamyl-meso-2,6-diaminopimelate + D-Alanyl-D-alanine <=> ADP + Orthophosphate + UDP-N-acetylmuramoyl-L-alanyl-D-glutamyl-6-carboxy-L-lysyl-D-alanyl-D-alanine (R04617, EC 6.3.2.10). Catalysed by UDP-N-acetylmuramoyl-tripeptide--D-alanyl-D-alanine ligase: CTN_0450.
UDP-N-acetylmuramoyl-L-alanyl-D-glutamyl-6-carboxy-L-lysyl-D-alanyl-D-alanine + di-trans,poly-cis-Undecaprenyl phosphate => Undecaprenyl-diphospho-N-acetylmuramoyl-L-alanyl-D-glutamyl-meso-2,6-diaminopimeloyl-D-alanyl-D-alanine. UDP-N-acetylmuramoyl-L-alanyl-D-glutamyl-6-carboxy-L-lysyl-D-alanyl-D-alanine + di-trans,poly-cis-Undecaprenyl phosphate <=> UMP + Undecaprenyl-diphospho-N-acetylmuramoyl-L-alanyl-D-glutamyl-meso-2,6-diaminopimeloyl-D-alanyl-D-alanine (R05630, EC 2.7.8.13). Catalysed by phospho-N-acetylmuramoyl-pentapeptide-transferase: CTN_0451.
Undecaprenyl-diphospho-N-acetylmuramoyl-L-alanyl-D-glutamyl-meso-2,6-diaminopimeloyl-D-alanyl-D-alanine => Undecaprenyl-diphospho-N-acetylmuramoyl-(N-acetylglucosamine)-L-alanyl-D-glutamyl-meso-2,6-diaminopimeloyl-D-alanyl-D-alanine. Undecaprenyl-diphospho-N-acetylmuramoyl-L-alanyl-D-glutamyl-meso-2,6-diaminopimeloyl-D-alanyl-D-alanine + UDP-N-acetyl-alpha-D-glucosamine <=> Undecaprenyl-diphospho-N-acetylmuramoyl-(N-acetylglucosamine)-L-alanyl-D-glutamyl-meso-2,6-diaminopimeloyl-D-alanyl-D-alanine + UDP (R05032, EC 2.4.1.227). Catalysed by UDP-N-acetylglucosamine--N-acetylmuramyl-(pentapeptide) pyrophosphoryl-undecaprenol N-acetylglucosamine transferase: CTN_0454.
UDP-N-acetyl-3-(1-carboxyvinyl)-D-glucosamine => UDP-N-acetylmuramate. UDP-N-acetylmuramate + NADP+ <=> UDP-N-acetyl-3-(1-carboxyvinyl)-D-glucosamine + NADPH + H+ (R03192, EC 1.3.1.98). Catalysed by UDP-N-acetylmuramate dehydrogenase: CTN_0902.
D-Alanine <=> D-Alanyl-D-alanine. ATP + 2 D-Alanine <=> ADP + Orthophosphate + D-Alanyl-D-alanine (R01150, EC 6.3.2.4). Catalysed by D-alanine-D-alanine ligase: CTN_0427.
di-trans,poly-cis-Undecaprenol => di-trans,poly-cis-Undecaprenyl phosphate. ATP + di-trans,poly-cis-Undecaprenol <=> ADP + di-trans,poly-cis-Undecaprenyl phosphate (R05626, EC 2.7.1.66). Catalysed by undecaprenol kinase: CTN_0262.
trans,trans-Farnesyl diphosphate => di-trans,poly-cis-Undecaprenyl diphosphate. trans,trans-Farnesyl diphosphate + 8 Isopentenyl diphosphate <=> di-trans,poly-cis-Undecaprenyl diphosphate + 8 Diphosphate (R06447, EC 2.5.1.31). Catalysed by undecaprenyl diphosphate synthase: CTN_1193.
di-trans,poly-cis-Undecaprenyl diphosphate => di-trans,poly-cis-Undecaprenyl phosphate. di-trans,poly-cis-Undecaprenyl diphosphate + H2O <=> di-trans,poly-cis-Undecaprenyl phosphate + Orthophosphate (R05627, EC 3.6.1.27). Catalysed by undecaprenyl-diphosphatase: CTN_1683.

Other genes on the map
CTN_1690: Penicillin-binding protein, class 1A [K05366; EC 2.4.99.28, 3.4.16.4]
CTN_0072: Penicillin-binding protein 2 [K05515; EC 3.4.16.4]
CTN_1705: Penicillin-binding protein 2 [K03587; EC 3.4.16.4]
